L-lysine biosynthesis via DAP pathway in Candidatus Planktophila sulfonica

Class: Amino-acid biosynthesis. Proteins placed by automatic annotation (unreviewed entries).

Sub-pathway: (S)-tetrahydrodipicolinate from L-aspartate
Step 1 of 4: aspartate kinase (EC 2.7.2.4). Genes: A1sIA56_06375 (A0A249KI53)
  L-aspartate + ATP = 4-phospho-L-aspartate + ADP [RHEA:23776]
Step 2 of 4: aspartate-semialdehyde dehydrogenase (EC 1.2.1.11). Genes: asd (A1sIA56_06370, A0A249KI83)
  L-aspartate 4-semialdehyde + phosphate + NADP(+) = 4-phospho-L-aspartate + NADPH + H(+) [RHEA:24284]
Step 3 of 4: 4-hydroxy-tetrahydrodipicolinate synthase (EC 4.3.3.7). Genes: dapA (A1sIA56_04365, A0A249KH48)
  L-aspartate 4-semialdehyde + pyruvate = (2S,4S)-4-hydroxy-2,3,4,5-tetrahydrodipicolinate + H2O + H(+) [RHEA:34171]
Step 4 of 4: 4-hydroxy-tetrahydrodipicolinate reductase (EC 1.17.1.8). Genes: dapB (A1sIA56_04390, A0A249KH51)
  (S)-2,3,4,5-tetrahydrodipicolinate + NADP(+) + H2O = (2S,4S)-4-hydroxy-2,3,4,5-tetrahydrodipicolinate + NADPH + H(+) [RHEA:35331]
  (S)-2,3,4,5-tetrahydrodipicolinate + NAD(+) + H2O = (2S,4S)-4-hydroxy-2,3,4,5-tetrahydrodipicolinate + NADH + H(+) [RHEA:35323]

Sub-pathway: LL-2,6-diaminopimelate from (S)-tetrahydrodipicolinate (succinylase route)
Step 1 of 3: 2,3,4,5-tetrahydropyridine-2,6-dicarboxylate N-succinyltransferase (EC 2.3.1.117). Genes: dapD (A1sIA56_05115, A0A249KHK0)
  (S)-2,3,4,5-tetrahydrodipicolinate + succinyl-CoA + H2O = (S)-2-succinylamino-6-oxoheptanedioate + CoA [RHEA:17325]

Sub-pathway: DL-2,6-diaminopimelate from LL-2,6-diaminopimelate
Step 1 of 1: diaminopimelate epimerase (EC 5.1.1.7). Genes: dapF (A1sIA56_04150, A0A249KH03)
  (2S,6S)-2,6-diaminopimelate = meso-2,6-diaminopimelate [RHEA:15393]

Sub-pathway: L-lysine from DL-2,6-diaminopimelate
Step 1 of 1: diaminopimelate decarboxylase (EC 4.1.1.20). Genes: lysA (A1sIA56_01195, A0A249KIS8)
  meso-2,6-diaminopimelate + H(+) = L-lysine + CO2 [RHEA:15101]
